Tetrahydrofolate interconversion in Streptococcus downei MFe28

Class: One-carbon metabolism. Proteins placed by automatic annotation (unreviewed entries).

Member: glycine hydroxymethyltransferase (EC 2.1.2.1). Genes: glyA (NCTC11391_01419, A0A380JEC0)
  (6R)-5,10-methylene-5,6,7,8-tetrahydrofolate + glycine + H2O = (6S)-5,6,7,8-tetrahydrofolate + L-serine [RHEA:15481]
Member: formate--tetrahydrofolate ligase (EC 6.3.4.3). Genes: fhs (NCTC11391_01255, A0A380JFT8)
  (6S)-5,6,7,8-tetrahydrofolate + formate + ATP = (6R)-10-formyltetrahydrofolate + ADP + phosphate [RHEA:20221]
Member: methylenetetrahydrofolate dehydrogenase (NADP(+)) (EC 1.5.1.5); methenyltetrahydrofolate cyclohydrolase (EC 3.5.4.9). Genes: folD (NCTC11391_02010, A0A380JGY4)
  (6R)-5,10-methylene-5,6,7,8-tetrahydrofolate + NADP(+) = (6R)-5,10-methenyltetrahydrofolate + NADPH [RHEA:22812]
  (6R)-5,10-methenyltetrahydrofolate + H2O = (6R)-10-formyltetrahydrofolate + H(+) [RHEA:23700]
Other members. Genes: yitJ (NCTC11391_01818, A0A380JHE8)
